Prephenate biosynthesis in Eremothecium sinecaudum

Class: Metabolic intermediate biosynthesis. Proteins placed by automatic annotation (unreviewed entries).

Sub-pathway: prephenate from chorismate
Step 1 of 1: chorismate mutase (EC 5.4.99.5). Genes: AW171_hschr2271 (A0A109UWD5)
  chorismate = prephenate [RHEA:13897]
